Protein lipoylation via endogenous pathway in Kazachstania africana CBS 2517

Class: Protein modification. Proteins placed by automatic annotation (unreviewed entries).

Sub-pathway: protein N(6)-(lipoyl)lysine from octanoyl-[acyl-carrier-protein]
Step 1 of 2: lipoyl(octanoyl) transferase (EC 2.3.1.181). Genes: KAFR0H01880 (KAFR_0H01880, H2AZ41)
  octanoyl-[ACP] + L-lysyl-[protein] = N(6)-octanoyl-L-lysyl-[protein] + holo-[ACP] + H(+) [RHEA:17665]
Step 2 of 2: lipoyl synthase (EC 2.8.1.8). Genes: KAFR0G02080 (KAFR_0G02080, H2AXZ2)
  [[Fe-S] cluster scaffold protein carrying a second [4Fe-4S](2+) cluster] + N(6)-octanoyl-L-lysyl-[protein] + 2 oxidized [2Fe-2S]-[ferredoxin] + 2 S-adenosyl-L-methionine + 4 H(+) = [[Fe-S] cluster scaffold protein] + N(6)-[(R)-dihydrolipoyl]-L-lysyl-[protein] + 4 Fe(3+) + 2 hydrogen sulfide + 2 5'-deoxyadenosine + 2 L-methionine + 2 reduced [2Fe-2S]-[ferredoxin] [RHEA:16585]
